Phospholipid desaturation in Ricinus communis

Organism: Ricinus communis. PlantSEED functional roles with their genes and reactions; genes were assigned by protein similarity to curated Arabidopsis enzymes.

Omega-6 oleate desaturase (EC 1.14.19.-)
  genes: 29613.m000358, 28035.m000362
  1-(9Z-octadecenoyl)-2-(9Z,12Z-octadecadienoyl)-sn-glycero-3-phosphocholine <=> 2 H+ + 1,2-(9Z,12Z-octadecadienoyl)-sn-glycero-3-phosphocholine
  1,2-(9Z-octadecenoyl)-sn-glycero-3-phosphocholine <=> 2 H+ + 1-18:2-2-18:1-phosphatidylcholine
  1-Hexadecanoyl-2-(9Z-octadecenoyl)-sn-glycero-3-phosphocholine <=> 2 H+ + 1-16:0-2-18:2-phosphatidylcholine
  1,2-(9Z-octadecenoyl)-sn-glycero-3-phosphocholine <=> 2 H+ + 1-(9Z-octadecenoyl)-2-(9Z,12Z-octadecadienoyl)-sn-glycero-3-phosphocholine
  1-(9Z-octadecenoyl)-2-(9Z,12Z,15Z-octadecatrienoyl)-sn-glycero-3-phosphocholine <=> 2 H+ + 1-(9Z,12Z-octadecadienoyl)-2-(9Z,12Z,15Z-octadecatrienoyl)-sn-glycero-3-phosphocholine
  1-18:3-2-18:1-phosphatidylcholine <=> 2 H+ + 1-18:3-2-18:2-phosphatidylcholine
  1-18:2-2-18:1-phosphatidylcholine <=> 2 H+ + 1,2-(9Z,12Z-octadecadienoyl)-sn-glycero-3-phosphocholine
Omega-3 linoleate desaturase (EC 1.14.19.-)
  genes: 29681.m001360
  1-18:3-2-18:2-phosphatidylcholine <=> 2 H+ + 1,2-(9Z,12Z,15Z-octadecatrienoyl)-sn-glycero-3-phosphocholine
  1,2-(9Z,12Z-octadecadienoyl)-sn-glycero-3-phosphocholine <=> 2 H+ + 1-18:3-2-18:2-phosphatidylcholine
  1-18:2-2-18:1-phosphatidylcholine <=> 2 H+ + 1-18:3-2-18:1-phosphatidylcholine
  1,2-(9Z,12Z-octadecadienoyl)-sn-glycero-3-phosphocholine <=> 2 H+ + 1-(9Z,12Z-octadecadienoyl)-2-(9Z,12Z,15Z-octadecatrienoyl)-sn-glycero-3-phosphocholine
  1-16:0-2-18:2-phosphatidylcholine <=> 2 H+ + 1-16:0-2-18:3-phosphatidylcholine
  1-(9Z-octadecenoyl)-2-(9Z,12Z-octadecadienoyl)-sn-glycero-3-phosphocholine <=> 2 H+ + 1-(9Z-octadecenoyl)-2-(9Z,12Z,15Z-octadecatrienoyl)-sn-glycero-3-phosphocholine
  1-(9Z,12Z-octadecadienoyl)-2-(9Z,12Z,15Z-octadecatrienoyl)-sn-glycero-3-phosphocholine <=> 2 H+ + 1,2-(9Z,12Z,15Z-octadecatrienoyl)-sn-glycero-3-phosphocholine
FAD4-type (trans) fatty acid desaturase (EC 1.14.19.-)
  genes: 29666.m001456
  1-(9Z,12Z-octadecadienoyl)-2-hexadecanoyl-sn-glycero-3-phospho-(1'-sn-glycerol) <=> 2 H+ + 1-(9Z,12Z-octadecadienoyl)-2-(3E-hexadecenoyl)-sn-glycero-3-phospho-(1'-sn-glycerol)
  1-18:1-2-16:0-phosphatidylglycerol <=> 2 H+ + 1-(9Z-octadecenoyl)-2-(3E-hexadecenoyl)-sn-glycero-3-phospho-(1'-sn-glycerol)
  1-(9Z,12Z,15Z-octadecatrienoyl)-2-hexadecanoyl-sn-glycero-3-phospho-(1'-sn-glycerol) <=> 2 H+ + 1-(9Z,12Z,15Z-octadecatrienoyl)-2-(3E-hexadecenoyl)-sn-glycero-3-phospho-(1'-sn-glycerol)
Omega-6 fatty acid desaturase (EC 1.14.19.-)
  genes: 29696.m000105, 29613.m000358, 28035.m000362
  O2 + Donor-H2 + Oleoyl-groups <=> 2 H2O + Acceptor + Linoleoyl-groups
  1-(9Z-octadecenoyl)-2-(7Z,10Z-hexadecadienoyl)-3-O-beta-D-galactosyl-sn-glycerol <=> 2 H+ + 1-(9Z,12Z-octadecadienoyl)-2-(7Z,10Z-hexadecadienoyl)-3-O-beta-D-galactosyl-sn-glycerol
  1-(9Z,12Z,15Z-octadecatrienoyl)-2-(7Z-hexadecenoyl)-3-O-beta-D-galactosyl-sn-glycerol <=> 2 H+ + 1-(9Z,12Z,15Z-octadecatrienoyl)-2-(7Z,10Z-hexadecadienoyl)-3-O-beta-D-galactosyl-sn-glycerol
  1-(9Z-octadecenoyl)-2-(7Z,10Z,13Z-hexadecatrienoyl)-3-O-beta-D-galactosyl-sn-glycerol <=> 2 H+ + 1-(9Z,12Z-octadecadienoyl)-2-(7Z,10Z,13Z-hexadecatrienoyl)-3-O-beta-D-galactosyl-sn-glycerol
  1-18:1-2-16:0-digalactosyldiacylglycerol <=> 2 H+ + 1-18:2-2-16:0-digalactosyldiacylglycerol
  1-(9Z-octadecenoyl)-2-(7Z-hexadecenoyl)-3-O-beta-D-galactosyl-sn-glycerol, <=> 2 H+ + 1-(9Z,12Z-octadecadienoyl)-2-(7Z-hexadecenoyl)-3-O-beta-D-galactosyl-sn-glycerol
  1-(9Z-octadecenoyl)-2-(7Z-hexadecenoyl)-3-O-beta-D-galactosyl-sn-glycerol, <=> 2 H+ + 1-(9Z-octadecenoyl)-2-(7Z,10Z-hexadecadienoyl)-3-O-beta-D-galactosyl-sn-glycerol
  1-(9Z-octadecenoyl)-2-(3E-hexadecenoyl)-sn-glycero-3-phospho-(1'-sn-glycerol) <=> 2 H+ + 1-(9Z,12Z-octadecadienoyl)-2-(3E-hexadecenoyl)-sn-glycero-3-phospho-(1'-sn-glycerol)
  1-(9Z,12Z-octadecadienoyl)-2-(7Z-hexadecenoyl)-3-O-beta-D-galactosyl-sn-glycerol <=> 2 H+ + 1-(9Z,12Z-octadecadienoyl)-2-(7Z,10Z-hexadecadienoyl)-3-O-beta-D-galactosyl-sn-glycerol
  1-(9Z-octadecenoyl)-2-hexadecanoyl-3-O-beta-D-galactosyl-sn-glycerol <=> 2 H+ + 1-(9Z,12Z-octadecadienoyl)-2-hexadecanoyl-3-O-beta-D-galactosyl-sn-glycerol
  1-18:1-2-16:0-phosphatidylglycerol <=> 2 H+ + 1-(9Z,12Z-octadecadienoyl)-2-hexadecanoyl-sn-glycero-3-phospho-(1'-sn-glycerol)
Omega-3 fatty acid desaturase (EC 1.14.19.-)
  genes: 28176.m000273, 29814.m000719, 29681.m001360
  1,2-(9Z,12Z-octadecadienoyl)-3-O-beta-D-galactosyl-sn-glycerol <=> 2 H+ + 1-(9Z,12Z-octadecadienoyl)-2-(9Z,12Z,15Z-octadecatrienoyl)-3-O-beta-D-galactosyl-sn-glycerol
  1-16:0-2-18:2-digalactosyldiacylglycerol <=> 2 H+ + 1-16:0-2-18:3-digalactosyldiacylglycerol
  1-(9Z,12Z-octadecadienoyl)-2-hexadecanoyl-3-O-beta-D-galactosyl-sn-glycerol <=> 2 H+ + 1-(9Z,12Z,15Z-octadecatrienoyl)-2-hexadecanoyl-3-O-beta-D-galactosyl-sn-glycerol
  1-(9Z,12Z-octadecadienoyl)-2-(7Z,10Z-hexadecadienoyl)-3-O-beta-D-galactosyl-sn-glycerol <=> 2 H+ + 1-(9Z,12Z,15Z-octadecatrienoyl)-2-(7Z,10Z-hexadecadienoyl)-3-O-beta-D-galactosyl-sn-glycerol
  1-(9Z,12Z-octadecadienoyl)-2-(9Z,12Z,15Z-octadecatrienoyl)-3-O-beta-D-galactosyl-sn-glycerol <=> 2 H+ + 1,2-(9Z,12Z,15Z-octadecatrienoyl)-3-O-beta-D-galactosyl-sn-glycerol
  1-18:2-2-16:0-digalactosyldiacylglycerol <=> 2 H+ + 1-18:3-2-16:0-digalactosyldiacylglycerol
  1-(9Z,12Z-octadecenoyl)-2-(9Z,12Z,15Z-octadecatrienoyl)-3-O-[alpha-D-galactosyl-(1->6)-O-beta-D-galactosyl]-sn-glycerol <=> 2 H+ + 1,2-(9Z,12Z,15Z-octadecatrienoyl)-3-O-[alpha-D-galactosyl-(1->6)-O-beta-D-galactosyl]-sn-glycerol
  1,2-(9Z,12Z-octadecadienoyl)-3-O-[alpha-D-galactosyl-(1->6)-O-beta-D-galactosyl]-sn-glycerol <=> 2 H+ + 1-18:3-2-18:2-digalactosyldiacylglycerol
  1-(9Z,12Z-octadecadienoyl)-2-(7Z-hexadecenoyl)-3-O-beta-D-galactosyl-sn-glycerol <=> 2 H+ + 1-(9Z,12Z,15Z-octadecatrienoyl)-2-(7Z-hexadecenoyl)-3-O-beta-D-galactosyl-sn-glycerol
  1,2-(9Z,12Z-octadecadienoyl)-3-O-[alpha-D-galactosyl-(1->6)-O-beta-D-galactosyl]-sn-glycerol <=> 2 H+ + 1-(9Z,12Z-octadecenoyl)-2-(9Z,12Z,15Z-octadecatrienoyl)-3-O-[alpha-D-galactosyl-(1->6)-O-beta-D-galactosyl]-sn-glycerol
  1-(9Z,12Z-octadecadienoyl)-2-(7Z,10Z-hexadecadienoyl)-3-O-beta-D-galactosyl-sn-glycerol <=> 2 H+ + 1-(9Z,12Z-octadecadienoyl)-2-(7Z,10Z,13Z-hexadecatrienoyl)-3-O-beta-D-galactosyl-sn-glycerol
  1-(9Z,12Z-octadecadienoyl)-2-hexadecanoyl-sn-glycero-3-phospho-(1'-sn-glycerol) <=> 2 H+ + 1-(9Z,12Z,15Z-octadecatrienoyl)-2-hexadecanoyl-sn-glycero-3-phospho-(1'-sn-glycerol)
  1-(9Z,12Z,15Z-octadecatrienoyl)-2-(7Z,10Z-hexadecadienoyl)-3-O-beta-D-galactosyl-sn-glycerol <=> 2 H+ + 1-(9Z,12Z,15Z-octadecatrienoyl)-2-(7Z,10Z,13Z-hexadecatrienoyl)-3-O-beta-D-galactosyl-sn-glycerol
  1-(9Z,12Z-octadecadienoyl)-2-(3E-hexadecenoyl)-sn-glycero-3-phospho-(1'-sn-glycerol) <=> 2 H+ + 1-(9Z,12Z,15Z-octadecatrienoyl)-2-(3E-hexadecenoyl)-sn-glycero-3-phospho-(1'-sn-glycerol)
  1,2-(9Z,12Z-octadecadienoyl)-3-O-beta-D-galactosyl-sn-glycerol <=> 2 H+ + 1-18:3-2-18:2-monogalactosyldiacylglycerol
  1-18:3-2-18:2-monogalactosyldiacylglycerol <=> 2 H+ + 1,2-(9Z,12Z,15Z-octadecatrienoyl)-3-O-beta-D-galactosyl-sn-glycerol
  1-(9Z-octadecenoyl)-2-(7Z,10Z-hexadecadienoyl)-3-O-beta-D-galactosyl-sn-glycerol <=> 2 H+ + 1-(9Z-octadecenoyl)-2-(7Z,10Z,13Z-hexadecatrienoyl)-3-O-beta-D-galactosyl-sn-glycerol
  1-18:3-2-18:2-digalactosyldiacylglycerol <=> 2 H+ + 1,2-(9Z,12Z,15Z-octadecatrienoyl)-3-O-[alpha-D-galactosyl-(1->6)-O-beta-D-galactosyl]-sn-glycerol
  1-(9Z,12Z-octadecadienoyl)-2-(7Z,10Z,13Z-hexadecatrienoyl)-3-O-beta-D-galactosyl-sn-glycerol <=> 2 H+ + 1-(9Z,12Z,15Z-octadecatrienoyl)-2-(7Z,10Z,13Z-hexadecatrienoyl)-3-O-beta-D-galactosyl-sn-glycerol

Class: Lipids

MetaCyc pathways covered: phospholipid desaturation